A KEGG organism pathway
Organism: Desulfoglaeba alkanexedens (Prokaryotes > Bacteria > Thermodesulfobacteriota > Desulfoglaeba)
The steps and any description are KEGG's general ones. This genome's genes are matched to them by orthology.

Reactions:
  Hydrogen selenide => Selenophosphoric acid. ATP + Hydrogen selenide + H2O <=> AMP + Selenophosphoric acid + Orthophosphate (R03595, EC 2.7.9.3). Catalysed by selenide, water dikinase: selD (FDQ92_02105).
  L-Seryl-tRNA(Sec) + Selenophosphoric acid => L-Selenocysteinyl-tRNA(Sec). L-Seryl-tRNA(Sec) + Selenophosphoric acid <=> L-Selenocysteinyl-tRNA(Sec) + Orthophosphate (R08219, EC 2.9.1.1). Catalysed by L-seryl-tRNA(Ser) seleniumtransferase: FDQ92_09780.
  Selenate => Adenylyl selenate. ATP + Selenate <=> Diphosphate + Adenylyl selenate (R04929, EC 2.7.7.4). Catalysed by sulfate adenylyltransferase: sat (FDQ92_09405), FDQ92_07120.
  L-Selenomethionine => Selenomethionyl-tRNA(Met). ATP + L-Selenomethionine + tRNA(Met) <=> AMP + Diphosphate + Selenomethionyl-tRNA(Met) (R04773, EC 6.1.1.10). Catalysed by methionyl-tRNA synthetase: metG (FDQ92_07000).
  Selenite => Hydrogen selenide. Hydrogen selenide + 3 NADP+ + 3 H2O <=> Selenite + 3 NADPH + 5 H+ (R03596, EC 1.8.1.9). Catalysed by thioredoxin reductase (NADPH): trxB (FDQ92_10195), FDQ92_03175.
  Methylselenic acid => Methaneselenol. 2 NADPH + 2 H+ + Methylselenic acid <=> 2 NADP+ + 2 H2O + Methaneselenol (R09372, EC 1.8.1.9). Catalysed by thioredoxin reductase (NADPH): trxB, FDQ92_03175.

Name of this pathway: Selenocompound metabolism - Desulfoglaeba alkanexedens
KEGG pathway dax00450
Class: Metabolism > Metabolism of other amino acids
